A KEGG organism pathway
Organism: Hydrocurvibacter mobilis (Prokaryotes > Bacteria > Campylobacterota > Hydrocurvibacte)
Genes are placed on KEGG's reference pathway by orthology. The organism may not use every step.
Only part of this genome's gene assignments is listed here.

[Reaction sequence 1 (genes listed for only part of it)]
1. D-Fructose 6-phosphate + D-Glyceraldehyde 3-phosphate <=> D-Erythrose 4-phosphate + D-Xylulose 5-phosphate (R01067, EC 2.2.1.1). Catalysed by transketolase: tkt (WCX87_00420).
2. D-Erythrose 4-phosphate + D-Fructose 6-phosphate <=> Sedoheptulose 7-phosphate + D-Glyceraldehyde 3-phosphate. Reaction R08575.
3. Sedoheptulose 7-phosphate + D-Glyceraldehyde 3-phosphate <=> D-Ribose 5-phosphate + D-Xylulose 5-phosphate (R01641, EC 2.2.1.1). Catalysed by transketolase: tkt.
4. D-Xylulose 5-phosphate <=> D-Ribulose 5-phosphate. D-Ribulose 5-phosphate <=> D-Xylulose 5-phosphate (R01529, EC 5.1.3.1). Catalysed by ribulose-phosphate 3-epimerase: rpe (WCX87_09595).
5. D-Ribulose 5-phosphate <=> D-Ribose 5-phosphate. D-Ribose 5-phosphate <=> D-Ribulose 5-phosphate (R01056, EC 5.3.1.6). Catalysed by ribose 5-phosphate isomerase B: rpiB (WCX87_05340).

[Reaction sequence 2 (genes listed for only part of it)]
1. beta-D-Glucose 6-phosphate => D-Glucono-1,5-lactone 6-phosphate. Reaction R02736 or R10907.
2. D-Glucono-1,5-lactone 6-phosphate => 6-Phospho-D-gluconate. Reaction R02035.
3. 6-Phospho-D-gluconate => D-Ribulose 5-phosphate. Reaction R01528 or R10221.
4. D-Ribulose 5-phosphate <=> D-Xylulose 5-phosphate. Reaction R01529 (rpe), as in step 4 of reaction sequence 1.
5. From the product of step 3: D-Ribulose 5-phosphate <=> D-Ribose 5-phosphate. Reaction R01056 (rpiB), as in step 5 of reaction sequence 1.
6. D-Ribose 5-phosphate + D-Xylulose 5-phosphate <=> Sedoheptulose 7-phosphate + D-Glyceraldehyde 3-phosphate. Reaction R01641 (tkt), as in step 3 of reaction sequence 1.
7. Sedoheptulose 7-phosphate + D-Glyceraldehyde 3-phosphate <=> D-Erythrose 4-phosphate + D-Fructose 6-phosphate. Reaction R08575.
8. D-Erythrose 4-phosphate + D-Xylulose 5-phosphate <=> D-Fructose 6-phosphate + D-Glyceraldehyde 3-phosphate. Reaction R01067 (tkt), as in step 1 of reaction sequence 1.
9. D-Fructose 6-phosphate <=> alpha-D-Glucose 6-phosphate. alpha-D-Glucose 6-phosphate <=> D-Fructose 6-phosphate (R13199, EC 5.3.1.9). Catalysed by glucose-6-phosphate isomerase: WCX87_02665.
10. alpha-D-Glucose 6-phosphate <=> beta-D-Glucose 6-phosphate (R02739, EC 5.3.1.9). Catalysed by glucose-6-phosphate isomerase: WCX87_02665.

[Further reactions]
  D-Fructose 1,6-bisphosphate <=> D-Glyceraldehyde 3-phosphate. D-Fructose 1,6-bisphosphate <=> Glycerone phosphate + D-Glyceraldehyde 3-phosphate (R01068, EC 4.1.2.13). Catalysed by fructose-bisphosphate aldolase, class II: fbaA (WCX87_08620).
  D-Ribose 5-phosphate <=> 5-Phospho-alpha-D-ribose 1-diphosphate. ATP + D-Ribose 5-phosphate <=> AMP + 5-Phospho-alpha-D-ribose 1-diphosphate (R01049, EC 2.7.6.1). Catalysed by ribose-phosphate pyrophosphokinase: WCX87_08905.
  alpha-D-Glucose 6-phosphate <=> beta-D-Fructose 6-phosphate (R02740, EC 5.3.1.9). Catalysed by glucose-6-phosphate isomerase: WCX87_02665.
  alpha-D-Ribose 1-phosphate <=> D-Ribose 5-phosphate (R01057, EC 5.4.2.2). Catalysed by phosphoglucomutase: pgm (WCX87_04410); phosphomannomutase / phosphoglucomutase: WCX87_02220.

The pathway described above: Pentose phosphate pathway - Hydrocurvibacter mobilis
KEGG pathway hmz00030
Class: Metabolism > Carbohydrate metabolism

[Modules complete in this genome]
  PRPP biosynthesis, ribose-5P => PRPP (M00005)
  Pentose phosphate pathway, non-oxidative phase, fructose-6P => ribose-5P (M00007)
